Organism: Gemmobacter lutimaris. Proteins placed by automatic annotation (unreviewed entries).

Member: tRNA (guanine(46)-N(7))-methyltransferase (EC 2.1.1.33). Genes: trmB (D2N39_10930, A0A398BMW7)
  guanosine(46) in tRNA + S-adenosyl-L-methionine = N(7)-methylguanosine(46) in tRNA + S-adenosyl-L-homocysteine [RHEA:42708]

Pathway: N(7)-methylguanine-tRNA biosynthesis (trna modification) in Gemmobacter lutimaris.
